D-ribose degradation in Sellimonas intestinalis

Class: Carbohydrate metabolism. Proteins placed by automatic annotation (unreviewed entries).

Sub-pathway: D-ribose 5-phosphate from beta-D-ribopyranose
Step 2 of 2: ribokinase (EC 2.7.1.15). Genes: rbsK (DW016_04860, A0A3E3K4Q5), rbsK (DW016_01000, A0A3E3K598)
  D-ribose + ATP = D-ribose 5-phosphate + ADP + H(+) [RHEA:13697]
